Oxidative phosphorylation in Marivita geojedonensis

Class: Energy metabolism. Proteins placed by automatic annotation (unreviewed entries).

Member: cytochrome-c oxidase (EC 7.1.1.9). Genes: MGEO_07315 (A0A1X4NMW8), MGEO_04355 (A0A1X4NPV1)
  4 Fe(II)-[cytochrome c] + O2 + 8 H(+)(in) = 4 Fe(III)-[cytochrome c] + 2 H2O + 4 H(+)(out) [RHEA:11436]
Other members. Genes: MGEO_04370 (A0A1X4NPL7)
